Cell wall > cell wall proteins > hydroxyproline-rich glycoproteins > arabinogalactan proteins (AGPs) > glycosylation > AGP beta-1,6-galactosyltransferase
Arabidopsis thaliana, MapMan bin assignment (Mercator4 X4, Ensembl Plants 39)

Identifier: 21.4.1.1.1.4
Parent bin: Cell wall > cell wall proteins > hydroxyproline-rich glycoproteins > arabinogalactan proteins (AGPs) > glycosylation

Genes assigned to this bin (1):
- AT1G08280 (Glycosyltransferase family 29 (sialyltransferase) family protein)
